Pathway: Basal transcription factors - Paenibacillus baekrokdamisoli
KEGG pathway pbk03022
Organism: Paenibacillus baekrokdamisoli (Prokaryotes > Bacteria > Bacilli > Paenibacillus)
The steps and any description are KEGG's general ones. This genome's genes are matched to them by orthology.
Class: Genetic Information Processing > Transcription

Genes
- Back11_09720: DEAD/DEAH box helicase [K10843; EC 5.6.2.4]
- Back11_50540: ATP-dependent helicase [K10844; EC 5.6.2.3]
